Organism: Sphaeroforma arctica JP610. Proteins placed by automatic annotation (unreviewed entries).

Sub-pathway: 2-hydroxy-3-oxobutyl phosphate from D-ribulose 5-phosphate
Step 1 of 1: 3,4-dihydroxy-2-butanone-4-phosphate synthase (EC 4.1.99.12). Genes: SARC_02004 (A0A0L0G9Y9)
  D-ribulose 5-phosphate = (2S)-2-hydroxy-3-oxobutyl phosphate + formate + H(+) [RHEA:18457]

Sub-pathway: riboflavin from 2-hydroxy-3-oxobutyl phosphate and 5-amino-6-(D-ribitylamino)uracil
Step 1 of 2: 6,7-dimethyl-8-ribityllumazine synthase (EC 2.5.1.78). Genes: SARC_00723 (A0A0L0GDR6)
  (2S)-2-hydroxy-3-oxobutyl phosphate + 5-amino-6-(D-ribitylamino)uracil = 6,7-dimethyl-8-(1-D-ribityl)lumazine + phosphate + 2 H2O + H(+) [RHEA:26152]

Not placed at a step:
Other members. Genes: SARC_04817 (A0A0L0G260)

Pathway: riboflavin biosynthesis (cofactor biosynthesis) in Sphaeroforma arctica JP610.
